Spermidine biosynthesis in Staphylothermus marinus F1

Class: Amine and polyamine biosynthesis. Proteins placed by automatic annotation (unreviewed entries).

Sub-pathway: spermidine from putrescine
Step 1 of 1: spermidine synthase (EC 2.5.1.16); thermospermine synthase (EC 2.5.1.79). Genes: speE (Smar_1437, A3DPG7)
  S-adenosyl 3-(methylsulfanyl)propylamine + putrescine = S-methyl-5'-thioadenosine + spermidine + H(+) [RHEA:12721]
  S-adenosyl 3-(methylsulfanyl)propylamine + spermidine = thermospermine + S-methyl-5'-thioadenosine + H(+) [RHEA:30515]
